Urea cycle in Desulfosporosinus hippei DSM 8344

Class: Nitrogen metabolism. Proteins placed by automatic annotation (unreviewed entries).

Sub-pathway: L-ornithine and urea from L-arginine
Step 1 of 1: arginase (EC 3.5.3.1). Genes: SAMN05443529_11598 (A0A1G8DP85)
  L-arginine + H2O = urea + L-ornithine [RHEA:20569]
